EMBL GEMs Marinobacter antarcticus CGMCC 1 10835: Citric Acid Cycle
Organism: Marinobacter antarcticus CGMCC 1 10835
12 reactions and 17 genes.
The model file names no subsystems; reactions are grouped by the subsystem or pathway that their identifiers have in BiGG, VMH, KEGG or MetaCyc, so a group may be only a fragment of its pathway.

1. Oxoglutarate dehydrogenase (dihydrolipoamide S-succinyltransferase) (AKGDb), EC 2.3.1.61
   CoA + S Succinyldihydrolipoamide => Succinyl-CoA + Dihydrolipoamide  (cytosol)
   Genes: WP_072798261.1

2. Succinyl-CoA synthetase (ADP-forming) (SUCOAS), EC 6.2.1.5
   ATP + CoA + Succinate <=> ADP + Phosphate + Succinyl-CoA  (cytosol)
   Genes: WP_072798265.1 and WP_072798266.1

3. Fumarase (FUM), EC 4.2.1.2
   Fumarate + H2O <=> L-Malate  (cytosol)
   Genes: WP_072796089.1 or WP_072799410.1

4. Malate dehydrogenase (ubiquinone 8 as acceptor) (MDH2)
   L-Malate + Ubiquinone-8 => Oxaloacetate + Ubiquinol-8  (cytosol)
   Genes: WP_072796095.1

5. Citrate synthase (CS), EC 2.3.3.3
   Acetyl-CoA + H2O + Oxaloacetate => Citrate + CoA + H+  (cytosol)
   Genes: WP_072798251.1

6. Aconitase (ACONT), EC 4.2.1.3
   Citrate <=> Isocitrate  (cytosol)
   Genes: WP_072795731.1 or WP_072797801.1

7. Aconitase (half-reaction B, Isocitrate hydro-lyase) (ACONTb), EC 4.2.1.3
   Cis-Aconitate + H2O <=> Isocitrate  (cytosol)
   Genes: WP_072795731.1 or WP_072797801.1

8. Isocitrate dehydrogenase (NADP) (ICDHyr), EC 1.1.1.42
   Isocitrate + NADP+ <=> 2-Oxoglutarate + CO2 + NADPH  (cytosol)
   Genes: WP_072795198.1 or WP_072798533.1

9. 2-Oxogluterate dehydrogenase (AKGDH), EC 2.3.1.61
   2-Oxoglutarate + CoA + NAD+ => CO2 + NADH + Succinyl-CoA  (cytosol)
   Genes: WP_072798259.1 and WP_072798261.1 and WP_072798263.1

10. Aconitase (half-reaction A, Citrate hydro-lyase) (ACONTa), EC 4.2.1.3
   Citrate <=> Cis-Aconitate + H2O  (cytosol)
   Genes: WP_072795731.1 or WP_072797801.1

11. Malate dehydrogenase (menaquinone 8 as acceptor) (MDH3)
   L-Malate + Menaquinone 8 => Menaquinol 8 + Oxaloacetate  (cytosol)
   Genes: WP_072796095.1

12. Succinate dehydrogenase (SUCD1), EC 1.3.5.1
   FADH2 + Fumarate => FAD + Succinate  (cytosol)
   Genes: WP_072798253.1 and WP_072798256.1 and WP_072798258.1 and WP_084063598.1